D-glycero-D-manno-heptose 7-phosphate biosynthesis in Candidatus Campylobacter infans

Class: Carbohydrate biosynthesis. Proteins placed by automatic annotation (unreviewed entries).

Sub-pathway: D-glycero-alpha-D-manno-heptose 7-phosphate and D-glycero-beta-D-manno-heptose 7-phosphate from sedoheptulose 7-phosphate
Step 1 of 1: D-sedoheptulose-7-phosphate isomerase (EC 5.3.1.28). Genes: gmhA (CINF_1516, A0A7H9CIQ8)
  2 D-sedoheptulose 7-phosphate = D-glycero-alpha-D-manno-heptose 7-phosphate + D-glycero-beta-D-manno-heptose 7-phosphate [RHEA:27489]
